Riboflavin metabolism - Rhizobium bangladeshense
KEGG pathway rban00740
Organism: Rhizobium bangladeshense (Prokaryotes > Bacteria > Alphaproteobacteria > Rhizobium)
Genes are placed on KEGG's reference pathway by orthology. The organism may not use every step.
Only part of this genome's gene assignments is listed here.
Class: Metabolism > Metabolism of cofactors and vitamins

[Riboflavin biosynthesis, plants and bacteria, GTP => riboflavin/FMN/FAD (module M00125, partly present)]
1) GTP => 2,5-Diamino-6-(5-phospho-D-ribosylamino)pyrimidin-4(3H)-one. GTP + 4 H2O <=> Formate + 2,5-Diamino-6-(5-phospho-D-ribosylamino)pyrimidin-4(3H)-one + 2 Orthophosphate (R00425, EC 3.5.4.25). Catalysed by 3,4-dihydroxy 2-butanone 4-phosphate synthase / GTP cyclohydrolase II: ribB (J2J98_04550).
2) 2,5-Diamino-6-(5-phospho-D-ribosylamino)pyrimidin-4(3H)-one => 5-Amino-6-(5'-phosphoribosylamino)uracil. 2,5-Diamino-6-(5-phospho-D-ribosylamino)pyrimidin-4(3H)-one + H2O <=> 5-Amino-6-(5'-phosphoribosylamino)uracil + Ammonia (R03459, EC 3.5.4.26). Catalysed by diaminohydroxyphosphoribosylaminopyrimidine deaminase / 5-amino-6-(5-phosphoribosylamino)uracil reductase: ribD (J2J98_07530).
3) 5-Amino-6-(5'-phosphoribosylamino)uracil => 5-Amino-6-(5'-phospho-D-ribitylamino)uracil. 5-Amino-6-(5'-phospho-D-ribitylamino)uracil + NADP+ <=> 5-Amino-6-(5'-phosphoribosylamino)uracil + NADPH + H+ (R03458, EC 1.1.1.193). Catalysed by diaminohydroxyphosphoribosylaminopyrimidine deaminase / 5-amino-6-(5-phosphoribosylamino)uracil reductase: ribD.
4) 5-Amino-6-(5'-phospho-D-ribitylamino)uracil => 5-Amino-6-(1-D-ribitylamino)uracil. Reaction R07280.
5) New starting compound: D-Ribulose 5-phosphate => L-3,4-Dihydroxybutan-2-one 4-phosphate. D-Ribulose 5-phosphate <=> L-3,4-Dihydroxybutan-2-one 4-phosphate + Formate (R07281, EC 4.1.99.12). Catalysed by 3,4-dihydroxy 2-butanone 4-phosphate synthase / GTP cyclohydrolase II: ribB.
6) 5-Amino-6-(1-D-ribitylamino)uracil + L-3,4-Dihydroxybutan-2-one 4-phosphate => 6,7-Dimethyl-8-(D-ribityl)lumazine. 5-Amino-6-(1-D-ribitylamino)uracil + L-3,4-Dihydroxybutan-2-one 4-phosphate <=> 6,7-Dimethyl-8-(D-ribityl)lumazine + 2 H2O + Orthophosphate (R04457, EC 2.5.1.78). Catalysed by 6,7-dimethyl-8-ribityllumazine synthase: J2J98_07585, J2J98_13545.
7) 6,7-Dimethyl-8-(D-ribityl)lumazine => Riboflavin. 2 6,7-Dimethyl-8-(D-ribityl)lumazine <=> Riboflavin + 5-Amino-6-(1-D-ribitylamino)uracil (R00066, EC 2.5.1.9). Catalysed by riboflavin synthase: J2J98_07535.
8) Riboflavin => FMN. ATP + Riboflavin <=> ADP + FMN (R00549, EC 2.7.1.26). Catalysed by riboflavin kinase / FMN adenylyltransferase: J2J98_04070.
9) FMN => FAD. ATP + FMN <=> Diphosphate + FAD (R00161, EC 2.7.7.2). Catalysed by riboflavin kinase / FMN adenylyltransferase: J2J98_04070.

[Further reactions]
* FMN => Reduced FMN. Reduced FMN + NAD+ <=> FMN + NADH + H+ (R05705, EC 1.5.1.36). Catalysed by flavin-dependent trigonelline monooxygenase, reductase component: J2J98_27845.
* Reduced FMN => Dimethylbenzimidazole. Reduced FMN + Oxygen <=> Dimethylbenzimidazole + D-Erythrose 4-phosphate + H2O (R09083, EC 1.13.11.79). Catalysed by 5,6-dimethylbenzimidazole synthase: bluB (J2J98_11845).
* FMN => Reduced FMN. Reduced FMN + NADP+ <=> FMN + NADPH + H+ (R05706, EC 1.5.1.38). Catalysed by FMN reductase: msuE (J2J98_26825), msuE (J2J98_27785).
* FAD => FADH2. FADH2 + NAD+ <=> FAD + NADH + H+ (R09748, EC 1.5.1.36). Catalysed by flavin-dependent trigonelline monooxygenase, reductase component: J2J98_27845.
* Prenol => Dimethylallyl phosphate. Prenol + ATP <=> Dimethylallyl phosphate + ADP (R12897, EC 2.7.1.-). Catalysed by hydroxyethylthiazole kinase: thiM (J2J98_25470).
